D-tagatose 6-phosphate degradation in Lysinibacillus sphaericus

Class: Carbohydrate metabolism. Proteins placed by automatic annotation (unreviewed entries).

Sub-pathway: D-glyceraldehyde 3-phosphate and glycerone phosphate from D-tagatose 6-phosphate
Step 1 of 2: tagatose-6-phosphate kinase (EC 2.7.1.144). Genes: FC756_12320 (A0A4U2Z0N9), pfkB (FC756_13565, A0A4V5TLC3)
  D-tagatofuranose 6-phosphate + ATP = D-tagatofuranose 1,6-bisphosphate + ADP + H(+) [RHEA:12420]
